Organism: Aquamicrobium aerolatum DSM 21857. Proteins placed by automatic annotation (unreviewed entries).

Sub-pathway: L-leucine from 3-methyl-2-oxobutanoate
Step 1 of 4: 2-isopropylmalate synthase (EC 2.3.3.13). Genes: leuA (SAMN03080618_01625, A0A1I3M1A3)
  3-methyl-2-oxobutanoate + acetyl-CoA + H2O = (2S)-2-isopropylmalate + CoA + H(+) [RHEA:21524]
Step 2 of 4: 3-isopropylmalate dehydratase (EC 4.2.1.33). Genes: leuD (SAMN03080618_00618, A0A1I3IRG3), leuC (SAMN03080618_00629, A0A1I3ISJ3)
  (2R,3S)-3-isopropylmalate = (2S)-2-isopropylmalate [RHEA:32287]
Step 3 of 4: 3-isopropylmalate dehydrogenase (EC 1.1.1.85). Genes: leuB (SAMN03080618_00619, A0A1I3IRL8)
  (2R,3S)-3-isopropylmalate + NAD(+) = 4-methyl-2-oxopentanoate + CO2 + NADH [RHEA:32271]
Step 4 of 4: branched-chain-amino-acid transaminase (EC 2.6.1.42). Genes: ilvE (SAMN03080618_01679, A0A1I3M5V4)
  L-valine + 2-oxoglutarate = 3-methyl-2-oxobutanoate + L-glutamate [RHEA:24813]
  L-leucine + 2-oxoglutarate = 4-methyl-2-oxopentanoate + L-glutamate [RHEA:18321]
  L-isoleucine + 2-oxoglutarate = (S)-3-methyl-2-oxopentanoate + L-glutamate [RHEA:24801]

Pathway: L-leucine biosynthesis (amino-acid biosynthesis) in Aquamicrobium aerolatum DSM 21857.
